Organism: Snodgrassella alvi. Proteins placed by automatic annotation (unreviewed entries).

Sub-pathway: CO(2) and NH(3) from urea (urease route)
Step 1 of 1: urease (EC 3.5.1.5). Genes: ureA (BHC54_06460, A0A2N9X4U1), ureB (BHC54_06465, A0A2N9X4U2), ureC (BHC54_06470, A0A2N9X4U3)
  urea + 2 H2O + H(+) = hydrogencarbonate + 2 NH4(+) [RHEA:20557]

Pathway: urea degradation (nitrogen metabolism) in Snodgrassella alvi.
